Coenzyme F0 biosynthesis in Streptomyces griseoruber

Class: Cofactor biosynthesis. Proteins placed by automatic annotation (unreviewed entries).

Member: 5-amino-6-(D-ribitylamino)uracil--L-tyrosine 4-hydroxyphenyl transferase (EC 2.5.1.147); 7,8-didemethyl-8-hydroxy-5-deazariboflavin synthase (EC 4.3.1.32). Genes: fbiC (AQJ64_27390, A0A101SU77)
  5-amino-6-(D-ribitylamino)uracil + L-tyrosine + S-adenosyl-L-methionine = 5-amino-5-(4-hydroxybenzyl)-6-(D-ribitylimino)-5,6-dihydrouracil + 2-iminoacetate + 5'-deoxyadenosine + L-methionine + H(+) [RHEA:55200]
  5-amino-5-(4-hydroxybenzyl)-6-(D-ribitylimino)-5,6-dihydrouracil + S-adenosyl-L-methionine = 7,8-didemethyl-8-hydroxy-5-deazariboflavin + 5'-deoxyadenosine + L-methionine + NH4(+) + H(+) [RHEA:55204]
